Pathway: Styrene degradation - Corynebacterium falsenii
KEGG pathway cfn00643
Organism: Corynebacterium falsenii (Prokaryotes > Bacteria > Actinomycetota > Corynebacterium)
The steps and any description are KEGG's general ones. This genome's genes are matched to them by orthology.
Class: Metabolism > Xenobiotics biodegradation and metabolism

Reactions
Acrylamide => Acrylic acid. Acrylic acid + Ammonia <=> Acrylamide + H2O (R05551, EC 3.5.1.4). Catalysed by amidase: CFAL_00765.
2-Phenylacetamide => Phenylacetic acid. 2-Phenylacetamide + H2O <=> Phenylacetic acid + Ammonia (R02540, EC 3.5.1.4). Catalysed by amidase: CFAL_00765.

Compounds on the reference map, across all species
Fumarate; Acetoacetate; (S)-Lactate; Acrylic acid; Homogentisate; 2-Hydroxy-2,4-pentadienoate; Phenylacetaldehyde; Lactoyl-CoA; Propenoyl-CoA; 4-Maleylacetoacetate; 4-Fumarylacetoacetate; Acrylamide; Acrylonitrile; 2-Phenylacetamide; 3-Hydroxyphenylacetate; 2-Hydroxyphenylacetate; Styrene; Styrene-cis-2,3-dihydrodiol; 3-Vinylcatechol; Phenylacetic acid; 2-Hydroxy-6-oxoocta-2,4,7-trienoate; Phenylacetonitrile; (Z)-Phenylacetaldehyde oxime; (S)-2-Phenyloxirane

Related pathways
Citrate cycle (TCA cycle); Phenylalanine metabolism; Benzoate degradation; Pyruvate metabolism; Propanoate metabolism
